TRNA-queuosine biosynthesis in Flavobacterium fluvii

Class: tRNA modification. Proteins placed by automatic annotation (unreviewed entries).

Member: tRNA-guanosine(34) preQ1 transglycosylase (EC 2.4.2.29). Genes: tgt (SAMN05443549_10955, A0A1M5P3W2)
  7-aminomethyl-7-carbaguanine + guanosine(34) in tRNA = 7-aminomethyl-7-carbaguanosine(34) in tRNA + guanine [RHEA:24104]
Member: S-adenosylmethionine:tRNA ribosyltransferase-isomerase (EC 2.4.99.17). Genes: queA (SAMN05443549_10120, A0A1M5DPM2)
  7-aminomethyl-7-carbaguanosine(34) in tRNA + S-adenosyl-L-methionine = epoxyqueuosine(34) in tRNA + adenine + L-methionine + 2 H(+) [RHEA:32155]
Member: epoxyqueuosine reductase (EC 1.17.99.6). Genes: queG (SAMN05443549_101110, A0A1M5DXI1)
  epoxyqueuosine(34) in tRNA + AH2 = queuosine(34) in tRNA + A + H2O [RHEA:32159]
